Organism: Paramagnetospirillum kuznetsovii. Proteins placed by automatic annotation (unreviewed entries).

Sub-pathway: (S)-dihydroorotate from bicarbonate
Step 1 of 3: carbamoyl-phosphate synthase (glutamine-hydrolyzing) (EC 6.3.5.5); glutaminase (EC 3.5.1.2). Genes: carA (CU669_15575, A0A364NVC1)
  hydrogencarbonate + L-glutamine + 2 ATP + H2O = carbamoyl phosphate + L-glutamate + 2 ADP + phosphate + 2 H(+) [RHEA:18633]
  L-glutamine + H2O = L-glutamate + NH4(+) [RHEA:15889]
Step 1 of 3: carbamoyl-phosphate synthase (glutamine-hydrolyzing) (EC 6.3.5.5); carbamoyl-phosphate synthase (ammonia) (EC 6.3.4.16). Genes: carB (CU669_15585, A0A364NVT2)
  hydrogencarbonate + L-glutamine + 2 ATP + H2O = carbamoyl phosphate + L-glutamate + 2 ADP + phosphate + 2 H(+) [RHEA:18633]
  hydrogencarbonate + NH4(+) + 2 ATP = carbamoyl phosphate + 2 ADP + phosphate + 2 H(+) [RHEA:18029]
Step 2 of 3: aspartate carbamoyltransferase (EC 2.1.3.2). Genes: pyrB (CU669_04195, A0A364P254)
  carbamoyl phosphate + L-aspartate = N-carbamoyl-L-aspartate + phosphate + H(+) [RHEA:20013]
Step 3 of 3: dihydroorotase (EC 3.5.2.3). Genes: pyrC (CU669_04190, A0A364P1W9)
  (S)-dihydroorotate + H2O = N-carbamoyl-L-aspartate + H(+) [RHEA:24296]

Sub-pathway: orotate from (S)-dihydroorotate (quinone route)
Step 1 of 1: dihydroorotate dehydrogenase (quinone) (EC 1.3.5.2). Genes: pyrD (CU669_02430, A0A364P3M4)
  (S)-dihydroorotate + a quinone = orotate + a quinol [RHEA:30187]

Sub-pathway: UMP from orotate
Step 1 of 2: orotate phosphoribosyltransferase (EC 2.4.2.10). Genes: pyrE (CU669_15855, A0A364NUZ9)
  orotidine 5'-phosphate + diphosphate = orotate + 5-phospho-alpha-D-ribose 1-diphosphate [RHEA:10380]
Step 2 of 2: orotidine-5'-phosphate decarboxylase (EC 4.1.1.23). Genes: pyrF (CU669_11620, A0A364NX55)
  orotidine 5'-phosphate + H(+) = UMP + CO2 [RHEA:11596]

Not placed at a step:
Other members. Genes: CU669_07490 (A0A364P083)

Pathway: UMP biosynthesis via de novo pathway (pyrimidine metabolism) in Paramagnetospirillum kuznetsovii.
